One subsystem of phaeogem Pleurocladia lacustris, a genome-scale metabolic model of Pleurocladia lacustris: 4 reactions and 9 genes.

reaction | equation | compartment | EC | gene rule | PMID
D-Glucose-6-phosphate:NADP+ 1-oxoreductase | D-glucopyranose 6-phosphate + NADP+ -> 6-phospho D-glucono-1,5-lactone + NADPH + H+ | cytosol | - | (P_lacustris_contig9_15464_1 and P_lacustris_contig9_15463_1) or (P_lacustris_contig241_7250_1) or (P_lacustris_contig9_15464_1) or (P_lacustris_contig9_15463_1) | -
6-Phospho-D-glucono-1,5-lactone lactonohydrolase | 6-phospho D-glucono-1,5-lactone + H2O -> H+ + D-gluconate 6-phosphate | cytosol | - | (P_lacustris_contig207_6020_1) or (P_lacustris_contig423_10324_1) | -
rxn11040 | D-gluconate 6-phosphate + NAD+ -> D-ribulose 5-phosphate + CO2 + NADH | cytosol | - | P_lacustris_contig9_15465_1 | -
beta-D-Glucose 6-phosphate ketol-isomerase | α-D-glucose 6-phosphate <-> β-D-fructofuranose 6-phosphate | cytosol | - | (P_lacustris_contig122_1643_1) or (P_lacustris_contig143_2991_1) or (P_lacustris_contig1510_3441_1) | -

Genes: P_lacustris_contig207_6020_1, P_lacustris_contig423_10324_1, P_lacustris_contig9_15464_1, P_lacustris_contig9_15463_1, P_lacustris_contig241_7250_1, P_lacustris_contig122_1643_1, P_lacustris_contig143_2991_1, P_lacustris_contig1510_3441_1, P_lacustris_contig9_15465_1

Subsystem: formaldehyde oxidation I